Organism: Solanum tuberosum
Source: MapMan bin assignment (Mercator4 v7, UniTato)

SETD-type (6):
Soltu.DM.01G000670 Soltu.DM.01G032580 Soltu.DM.02G002010 Soltu.DM.02G020830 Soltu.DM.04G015380 Soltu.DM.06G008180

PrmA-type (1):
Soltu.DM.07G024080

MapMan bin: Protein modification > methylation > lysine N-methyltransferase activities
Identifier: 18.11.1
Parent bin: Protein modification > methylation
Child terms with annotated genes: Protein modification > methylation > lysine N-methyltransferase activities > SETD-type lysine N-methyltransferase (6); Protein modification > methylation > lysine N-methyltransferase activities > PrmA-type lysine N-methyltransferase (1)
